# C5-Branched dibasic acid metabolism - Gynuella sunshinyii
KEGG pathway gsn00660
Organism: Gynuella sunshinyii (Prokaryotes > Bacteria > other Gammaproteobacteria > Gynuella)
Projected from a reference pathway through KEGG orthologs, so not all of it need apply to this organism.
Class: Metabolism > Carbohydrate metabolism

Isoleucine biosynthesis, pyruvate => 2-oxobutanoate (module M00535, partly present):
Step 1: Pyruvate => (R)-2-Methylmalate. Reaction R07399. No gene is listed for this step.
Step 2: (R)-2-Methylmalate <=> 2-Methylmaleate. (R)-2-Methylmalate <=> 2-Methylmaleate + H2O (R03896, EC 4.2.1.35). Catalysed by 3-isopropylmalate/(R)-2-methylmalate dehydratase large subunit: YC6258_02944; 3-isopropylmalate/(R)-2-methylmalate dehydratase small subunit: YC6258_02945.
Step 3: 2-Methylmaleate <=> D-erythro-3-Methylmalate. 2-Methylmaleate + H2O <=> D-erythro-3-Methylmalate (R03898, EC 4.2.1.35). Catalysed by 3-isopropylmalate/(R)-2-methylmalate dehydratase large subunit: YC6258_02944; 3-isopropylmalate/(R)-2-methylmalate dehydratase small subunit: YC6258_02945.
Step 4: D-erythro-3-Methylmalate <=> 2-Oxobutanoate. 2-Oxobutanoate + CO2 + NADH + H+ <=> D-erythro-3-Methylmalate + NAD+ (R00994, EC 1.1.1.85). Catalysed by 3-isopropylmalate dehydrogenase: YC6258_02946.

Further reactions:
* Pyruvate => Parapyruvate. Parapyruvate <=> 2 Pyruvate (R00008, EC 4.1.3.17). Catalysed by 4-hydroxy-4-methyl-2-oxoglutarate aldolase: YC6258_04099.
* Pyruvate => (S)-2-Acetolactate. (S)-2-Acetolactate + CO2 <=> 2 Pyruvate (R00226, EC 2.2.1.6). Catalysed by acetolactate synthase I/II/III large subunit: YC6258_01626, YC6258_05379; acetolactate synthase I/III small subunit: YC6258_05378; acetolactate synthase II small subunit: YC6258_01625.
* Itaconate <=> Itaconyl-CoA. ATP + Itaconate + CoA <=> ADP + Orthophosphate + Itaconyl-CoA (R02404, EC 6.2.1.5). Catalysed by succinyl-CoA synthetase alpha subunit: YC6258_03338; succinyl-CoA synthetase beta subunit: YC6258_03337.
